1,4-dihydroxy-2-naphthoate biosynthesis in Acidipropionibacterium jensenii

Class: Quinol/quinone metabolism. Proteins placed by automatic annotation (unreviewed entries).

Sub-pathway: 1,4-dihydroxy-2-naphthoate from chorismate
Step 2 of 7: 2-succinyl-5-enolpyruvyl-6-hydroxy-3-cyclohexene-1-carboxylic-acid synthase (EC 2.2.1.9). Genes: menD (NCTC13652_00588, A0A448NWT5)
  isochorismate + 2-oxoglutarate + H(+) = 5-enolpyruvoyl-6-hydroxy-2-succinyl-cyclohex-3-ene-1-carboxylate + CO2 [RHEA:25593]
Step 4 of 7: o-succinylbenzoate synthase (EC 4.2.1.113). Genes: catB (NCTC13652_00589, A0A3S4UWD6)
  (1R,6R)-6-hydroxy-2-succinyl-cyclohexa-2,4-diene-1-carboxylate = 2-succinylbenzoate + H2O [RHEA:10196]
Step 6 of 7: 1,4-dihydroxy-2-naphthoyl-CoA synthase (EC 4.1.3.36). Genes: menB (NCTC13652_00583, A0A3S5EV29)
  2-succinylbenzoyl-CoA + H(+) = 1,4-dihydroxy-2-naphthoyl-CoA + H2O [RHEA:26562]

Not placed at a step:
Other members. Genes: menC (NCTC13652_02828, A0A448P313)
